One subsystem of Gut microbiome atlas model msp_0755c, a genome-scale metabolic model of unclassified Clostridiales 5 (metagenomic species pangenome msp_0755c): 3 reactions.
The model file names no subsystems; reactions are grouped by the subsystem or pathway that their identifiers have in BiGG, VMH, KEGG or MetaCyc, so a group may be only a fragment of its pathway.

reaction | equation | compartment | EC | gene rule | PMID
UDPglucose:NAD+ oxidoreductase | H2O + 2 NAD + UDP-glucose -> 2 NADH + 3 H+ + UDPglucuronate | cytosol | 1.1.1.22 | - | -
ATP:D-xylulose 5-phosphotransferase | ATP + D-Lyxulose -> ADP + D-Xylulose5-phosphate | cytosol | 2.7.1.17 | - | -
beta-D-Glucuronoside glucuronosohydrolase | H2O + Glucuronide -> Alcohol + Glucuronate | cytosol | 3.2.1.31 | - | -

Subsystem: Pentose and glucuronate interconversions